Organism: Marinobacter daqiaonensis. Proteins placed by automatic annotation (unreviewed entries).

Sub-pathway: glycolate from 2-phosphoglycolate
Step 1 of 1: phosphoglycolate phosphatase (EC 3.1.3.18). Genes: SAMN05216203_3245 (A0A1I6JSP1)
  2-phosphoglycolate + H2O = glycolate + phosphate [RHEA:14369]

Pathway: glycolate biosynthesis (organic acid metabolism) in Marinobacter daqiaonensis.
